Organism: Novispirillum itersonii. Proteins placed by automatic annotation (unreviewed entries).

Member: anhydro-N-acetylmuramic acid kinase (EC 2.7.1.170). Genes: anmK (FHS48_002924, A0A7X0DMZ8)
  1,6-anhydro-N-acetyl-beta-muramate + ATP + H2O = N-acetyl-D-muramate 6-phosphate + ADP + H(+) [RHEA:24952]

Pathway: peptidoglycan recycling (cell wall biogenesis) in Novispirillum itersonii.
